Organism: Rubricella aquisinus. Proteins placed by automatic annotation (unreviewed entries).

Sub-pathway: (S)-tetrahydrodipicolinate from L-aspartate
Step 1 of 4: aspartate kinase (EC 2.7.2.4). Genes: FHS89_002745 (A0A840X4E4)
  L-aspartate + ATP = 4-phospho-L-aspartate + ADP [RHEA:23776]
Step 2 of 4: aspartate-semialdehyde dehydrogenase (EC 1.2.1.11). Genes: asd (FHS89_000245, A0A840X0Q8)
  L-aspartate 4-semialdehyde + phosphate + NADP(+) = 4-phospho-L-aspartate + NADPH + H(+) [RHEA:24284]
Step 3 of 4: 4-hydroxy-tetrahydrodipicolinate synthase (EC 4.3.3.7). Genes: dapA (FHS89_003232, A0A840X5T1)
  L-aspartate 4-semialdehyde + pyruvate = (2S,4S)-4-hydroxy-2,3,4,5-tetrahydrodipicolinate + H2O + H(+) [RHEA:34171]
Step 4 of 4: 4-hydroxy-tetrahydrodipicolinate reductase (EC 1.17.1.8). Genes: dapB (FHS89_003215, A0A840WQ51)
  (S)-2,3,4,5-tetrahydrodipicolinate + NADP(+) + H2O = (2S,4S)-4-hydroxy-2,3,4,5-tetrahydrodipicolinate + NADPH + H(+) [RHEA:35331]
  (S)-2,3,4,5-tetrahydrodipicolinate + NAD(+) + H2O = (2S,4S)-4-hydroxy-2,3,4,5-tetrahydrodipicolinate + NADH + H(+) [RHEA:35323]

Sub-pathway: LL-2,6-diaminopimelate from (S)-tetrahydrodipicolinate (succinylase route)
Step 1 of 3: 2,3,4,5-tetrahydropyridine-2,6-dicarboxylate N-succinyltransferase (EC 2.3.1.117). Genes: dapD (FHS89_001435, A0A840WMU9)
  (S)-2,3,4,5-tetrahydrodipicolinate + succinyl-CoA + H2O = (S)-2-succinylamino-6-oxoheptanedioate + CoA [RHEA:17325]
Step 3 of 3: succinyl-diaminopimelate desuccinylase (EC 3.5.1.18). Genes: dapE (FHS89_001431, A0A840WK33), FHS89_002932 (A0A840WPA3)
  N-succinyl-(2S,6S)-2,6-diaminopimelate + H2O = (2S,6S)-2,6-diaminopimelate + succinate [RHEA:22608]

Sub-pathway: DL-2,6-diaminopimelate from LL-2,6-diaminopimelate
Step 1 of 1: diaminopimelate epimerase (EC 5.1.1.7). Genes: dapF (FHS89_000679, A0A840WKH4)
  (2S,6S)-2,6-diaminopimelate = meso-2,6-diaminopimelate [RHEA:15393]

Sub-pathway: L-lysine from DL-2,6-diaminopimelate
Step 1 of 1: diaminopimelate decarboxylase (EC 4.1.1.20). Genes: lysA (FHS89_002055, A0A840X2D5)
  meso-2,6-diaminopimelate + H(+) = L-lysine + CO2 [RHEA:15101]

Pathway: L-lysine biosynthesis via DAP pathway (amino-acid biosynthesis) in Rubricella aquisinus.
